Organism: Allomeiothermus silvanus DSM 9946. Proteins placed by automatic annotation (unreviewed entries).

Sub-pathway: AMP from IMP
Step 1 of 2: adenylosuccinate synthase (EC 6.3.4.4). Genes: purA (Mesil_0172, D7BGW3)
  IMP + L-aspartate + GTP = N(6)-(1,2-dicarboxyethyl)-AMP + GDP + phosphate + 2 H(+) [RHEA:15753]
Step 2 of 2: adenylosuccinate lyase (EC 4.3.2.2). Genes: Mesil_1058 (D7BD45)
  N(6)-(1,2-dicarboxyethyl)-AMP = fumarate + AMP [RHEA:16853]
  (2S)-2-[5-amino-1-(5-phospho-beta-D-ribosyl)imidazole-4-carboxamido]succinate = 5-amino-1-(5-phospho-beta-D-ribosyl)imidazole-4-carboxamide + fumarate [RHEA:23920]

Pathway: AMP biosynthesis via de novo pathway (purine metabolism) in Allomeiothermus silvanus DSM 9946.
